Organism: Populus trichocarpa
Source: MapMan bin assignment (PLAZA 5.0)

Genes assigned to this bin (1):
- LOC7486501 (probable 3-deoxy-D-manno-octulosonic acid transferase, mitochondrial)

MapMan bin: Lipid metabolism > lipid A biosynthesis > 3-deoxy-D-manno-octulosonic acid (Kdo) transferase (KdtA)
Identifier: 5.6.6
Parent bin: Lipid metabolism > lipid A biosynthesis
